A KEGG organism pathway
Organism: Vibrio breoganii (Prokaryotes > Bacteria > other Gammaproteobacteria > Vibrio)
Projected from a reference pathway through KEGG orthologs, so not all of it need apply to this organism.

Genes:
A6E01_18975: hypothetical protein [K02408]
A6E01_18980: flagellar M-ring protein FliF [K02409]
A6E01_18985: hypothetical protein [K02410]
A6E01_19075: hypothetical protein [K02414]
A6E01_18905: hypothetical protein [K02417]
A6E01_18900: flagellar biosynthetic protein FliP [K02419]
A6E01_18895: flagellar biosynthetic protein FliQ [K02420]
A6E01_18890: flagellar biosynthetic protein FliR [K02421]
A6E01_19050: flagellar biosynthesis protein FlhA [K02400]
A6E01_18885: flagellar biosynthesis protein FlhB [K02401]
A6E01_19005: flagella basal body P-ring formation protein FlgA [K02386]
flgB (A6E01_18915): flagellar basal body rod protein FlgB [K02387]
A6E01_18920: flagellar basal body rod protein FlgC [K02388]
A6E01_18925: hypothetical protein [K02389]
flgE (A6E01_18930): flagellar hook protein FlgE [K02390]
A6E01_18935: hypothetical protein [K02391]
A6E01_18940: flagellar basal-body rod protein FlgG [K02392]
A6E01_18945: flagellar basal body L-ring protein [K02393]
A6E01_18950: flagellar biosynthesis protein FlgI [K02394]
A6E01_18955: hypothetical protein [K02395]
A6E01_18960: flagellar hook-associated protein FlgK [K02396]
A6E01_18965: flagellar hook-associated protein 3 [K02397]
A6E01_18970: hypothetical protein [K21218]
A6E01_19055: Lateral flagellin [K02406]
A6E01_19060: hypothetical protein [K02407]
A6E01_19065: hypothetical protein [K02422]
A6E01_19095: hypothetical protein [K02556]
A6E01_19100: hypothetical protein [K02557]
A6E01_01835: RNA polymerase sigma factor RpoD [K03086]
A6E01_11445: RNA polymerase factor sigma-54 [K03092]
A6E01_19090: hypothetical protein [K02405]

The pathway described above: Flagellar assembly - Vibrio breoganii
KEGG pathway vbr02040
Class: Cellular Processes > Cell motility
